Pathway: Fatty acid biosynthesis - Streptomyces liangshanensis
KEGG pathway slia00061
Organism: Streptomyces liangshanensis (Prokaryotes > Bacteria > Actinomycetota > Streptomyces)
The steps and any description are KEGG's general ones. This genome's genes are matched to them by orthology.
Class: Metabolism > Lipid metabolism

[Fatty acid biosynthesis, initiation (module M00082, partly present)]
1. Acetyl-CoA <=> Malonyl-CoA. ATP + Acetyl-CoA + HCO3- <=> ADP + Orthophosphate + Malonyl-CoA (R00742, EC 6.4.1.2). Catalysed by acetyl-CoA/propionyl-CoA/long-chain acyl-CoA carboxylase, biotin carboxylase, biotin carboxyl carrier protein: HA039_12255.
2. Malonyl-CoA => Malonyl-[acyl-carrier protein]. Malonyl-CoA + Acyl-carrier protein <=> CoA + Malonyl-[acyl-carrier protein] (R01626, EC 2.3.1.39). Catalysed by [acyl-carrier-protein] S-malonyltransferase: HA039_14540, HA039_24290.
3. From the substrate of step 1: Acetyl-CoA => Acetyl-[acyl-carrier protein]. Reaction R01624. No gene is listed for this step.
4. Acetyl-[acyl-carrier protein] + Malonyl-[acyl-carrier protein] => Acetoacetyl-[acp]. Acetyl-[acyl-carrier protein] + Malonyl-[acyl-carrier protein] <=> Acetoacetyl-[acp] + CO2 + Acyl-carrier protein (R04355, EC 2.3.1.179). Catalysed by 3-oxoacyl-[acyl-carrier-protein] synthase II: HA039_06120, HA039_14020, HA039_14510, HA039_20575, fabF (HA039_24275), HA039_01190.
  Alternative to steps 3-4: Acetyl-CoA + Malonyl-[acyl-carrier protein] => Acetoacetyl-[acp]. Acetyl-CoA + Malonyl-[acyl-carrier protein] <=> Acetoacetyl-[acp] + CoA + CO2 (R10707, EC 2.3.1.180). Catalysed by 3-oxoacyl-[acyl-carrier-protein] synthase III: HA039_14520, HA039_18550, HA039_24285, HA039_01210, HA039_05035.

[Further reactions]
  Acetoacetyl-[acp] <=> (3R)-3-Hydroxybutanoyl-[acyl-carrier protein]. (3R)-3-Hydroxybutanoyl-[acyl-carrier protein] + NADP+ <=> Acetoacetyl-[acp] + NADPH + H+ (R04533, EC 1.1.1.100). Catalysed by 3-oxoacyl-[acyl-carrier protein] reductase: fabG (HA039_13995), fabG (HA039_20585), HA039_26515, HA039_26805, fabG (HA039_26880), fabG (HA039_29530), HA039_29760, HA039_01205.
  Butyryl-[acp] + Malonyl-[acyl-carrier protein] => 3-Oxohexanoyl-[acp]. Butyryl-[acp] + Malonyl-[acyl-carrier protein] <=> 3-Oxohexanoyl-[acp] + CO2 + Acyl-carrier protein (R04952, EC 2.3.1.179). Catalysed by 3-oxoacyl-[acyl-carrier-protein] synthase II: HA039_06120, HA039_14020, HA039_14510, HA039_20575, fabF, HA039_01190.
  3-Oxohexanoyl-[acp] <=> (3R)-3-Hydroxyhexanoyl-[acyl-carrier protein]. (3R)-3-Hydroxyhexanoyl-[acyl-carrier protein] + NADP+ <=> 3-Oxohexanoyl-[acp] + NADPH + H+ (R04953, EC 1.1.1.100). Catalysed by 3-oxoacyl-[acyl-carrier protein] reductase: fabG, HA039_26515, HA039_26805, HA039_29760, HA039_01205.
  Hexanoyl-[acp] + Malonyl-[acyl-carrier protein] => 3-Oxooctanoyl-[acp]. Hexanoyl-[acp] + Malonyl-[acyl-carrier protein] <=> 3-Oxooctanoyl-[acp] + CO2 + Acyl-carrier protein (R04957, EC 2.3.1.179). Catalysed by 3-oxoacyl-[acyl-carrier-protein] synthase II: HA039_06120, HA039_14020, HA039_14510, HA039_20575, fabF, HA039_01190.
  3-Oxooctanoyl-[acp] <=> (3R)-3-Hydroxyoctanoyl-[acyl-carrier protein]. (3R)-3-Hydroxyoctanoyl-[acyl-carrier protein] + NADP+ <=> 3-Oxooctanoyl-[acp] + NADPH + H+ (R04536, EC 1.1.1.100). Catalysed by 3-oxoacyl-[acyl-carrier protein] reductase: fabG, HA039_26515, HA039_26805, HA039_29760, HA039_01205.
  Octanoyl-[acp] + Malonyl-[acyl-carrier protein] => 3-Oxodecanoyl-[acp]. Octanoyl-[acp] + Malonyl-[acyl-carrier protein] <=> 3-Oxodecanoyl-[acp] + CO2 + Acyl-carrier protein (R04960, EC 2.3.1.179). Catalysed by 3-oxoacyl-[acyl-carrier-protein] synthase II: HA039_06120, HA039_14020, HA039_14510, HA039_20575, fabF, HA039_01190.
  3-Oxodecanoyl-[acp] <=> (3R)-3-Hydroxydecanoyl-[acyl-carrier protein]. (3R)-3-Hydroxydecanoyl-[acyl-carrier protein] + NADP+ <=> 3-Oxodecanoyl-[acp] + NADPH (R04534, EC 1.1.1.100). Catalysed by 3-oxoacyl-[acyl-carrier protein] reductase: fabG, HA039_26515, HA039_26805, HA039_29760, HA039_01205.
  Decanoyl-[acp] + Malonyl-[acyl-carrier protein] => 3-Oxododecanoyl-[acp]. Decanoyl-[acp] + Malonyl-[acyl-carrier protein] <=> 3-Oxododecanoyl-[acp] + CO2 + Acyl-carrier protein (R04963, EC 2.3.1.179). Catalysed by 3-oxoacyl-[acyl-carrier-protein] synthase II: HA039_06120, HA039_14020, HA039_14510, HA039_20575, fabF, HA039_01190.
  3-Oxododecanoyl-[acp] <=> (3R)-3-Hydroxydodecanoyl-[acyl-carrier protein]. (3R)-3-Hydroxydodecanoyl-[acyl-carrier protein] + NADP+ <=> 3-Oxododecanoyl-[acp] + NADPH + H+ (R04964, EC 1.1.1.100). Catalysed by 3-oxoacyl-[acyl-carrier protein] reductase: fabG, HA039_26515, HA039_26805, HA039_29760, HA039_01205.
  Dodecanoyl-[acyl-carrier protein] + Malonyl-[acyl-carrier protein] => 3-Oxotetradecanoyl-[acp]. Dodecanoyl-[acyl-carrier protein] + Malonyl-[acyl-carrier protein] <=> 3-Oxotetradecanoyl-[acp] + CO2 + Acyl-carrier protein (R04726, EC 2.3.1.179). Catalysed by 3-oxoacyl-[acyl-carrier-protein] synthase II: HA039_06120, HA039_14020, HA039_14510, HA039_20575, fabF, HA039_01190.
  3-Oxotetradecanoyl-[acp] <=> (3R)-3-Hydroxytetradecanoyl-[acyl-carrier protein]. (3R)-3-Hydroxytetradecanoyl-[acyl-carrier protein] + NADP+ <=> 3-Oxotetradecanoyl-[acp] + NADPH + H+ (R04566, EC 1.1.1.100). Catalysed by 3-oxoacyl-[acyl-carrier protein] reductase: fabG, HA039_26515, HA039_26805, HA039_29760, HA039_01205.
  Tetradecanoyl-[acp] + Malonyl-[acyl-carrier protein] => 3-Oxohexadecanoyl-[acp]. Tetradecanoyl-[acp] + Malonyl-[acyl-carrier protein] <=> 3-Oxohexadecanoyl-[acp] + CO2 + Acyl-carrier protein (R04968, EC 2.3.1.179). Catalysed by 3-oxoacyl-[acyl-carrier-protein] synthase II: HA039_06120, HA039_14020, HA039_14510, HA039_20575, fabF, HA039_01190.
  3-Oxohexadecanoyl-[acp] <=> (3R)-3-Hydroxypalmitoyl-[acyl-carrier protein]. (3R)-3-Hydroxypalmitoyl-[acyl-carrier protein] + NADP+ <=> 3-Oxohexadecanoyl-[acp] + NADPH + H+ (R04543, EC 1.1.1.100). Catalysed by 3-oxoacyl-[acyl-carrier protein] reductase: fabG, HA039_26515, HA039_26805, HA039_29760, HA039_01205.
  Hexadecanoic acid => Palmitoyl-CoA. ATP + Hexadecanoic acid + CoA <=> AMP + Palmitoyl-CoA + Diphosphate (R01280, EC 6.2.1.3). Catalysed by long-chain-fatty-acid---CoA ligase: HA039_23700, HA039_25420, HA039_27580, HA039_05090.
  Acyl-[acyl-carrier protein] + Malonyl-[acyl-carrier protein] => 3-Oxoacyl-[acyl-carrier protein]. Acyl-[acyl-carrier protein] + Malonyl-[acyl-carrier protein] <=> 3-Oxoacyl-[acyl-carrier protein] + CO2 + Acyl-carrier protein (R02768, EC 2.3.1.179). Catalysed by 3-oxoacyl-[acyl-carrier-protein] synthase II: HA039_06120, HA039_14020, HA039_14510, HA039_20575, fabF, HA039_01190.
  3-Oxoacyl-[acyl-carrier protein] <=> (3R)-3-Hydroxyacyl-[acyl-carrier protein]. (3R)-3-Hydroxyacyl-[acyl-carrier protein] + NADP+ <=> 3-Oxoacyl-[acyl-carrier protein] + NADPH + H+ (R02767, EC 1.1.1.100). Catalysed by 3-oxoacyl-[acyl-carrier protein] reductase: fabG, HA039_26515, HA039_26805, HA039_29760, HA039_01205.
  Hexadecanoyl-[acp] + Malonyl-[acyl-carrier protein] => 3-Oxostearoyl-[acp]. Hexadecanoyl-[acp] + Malonyl-[acyl-carrier protein] <=> 3-Oxostearoyl-[acp] + Acyl-carrier protein + CO2 (R07762, EC 2.3.1.179). Catalysed by 3-oxoacyl-[acyl-carrier-protein] synthase II: HA039_06120, HA039_14020, HA039_14510, HA039_20575, fabF, HA039_01190.
  3-Oxostearoyl-[acp] <=> (3R)-3-Hydroxyoctadecanoyl-[acyl-carrier protein]. 3-Oxostearoyl-[acp] + NADPH + H+ <=> (3R)-3-Hydroxyoctadecanoyl-[acyl-carrier protein] + NADP+ (R07763, EC 1.1.1.100). Catalysed by 3-oxoacyl-[acyl-carrier protein] reductase: fabG, HA039_26515, HA039_26805, HA039_29760, HA039_01205.
  Octadecanoyl-[acyl-carrier protein] => Oleoyl-[acyl-carrier protein]. Octadecanoyl-[acyl-carrier protein] + 2 Reduced ferredoxin + Oxygen + 2 H+ <=> Oleoyl-[acyl-carrier protein] + 2 Oxidized ferredoxin + 2 H2O (R03370, EC 1.14.19.2). Catalysed by acyl-[acyl-carrier protein] desaturase: HA039_04510.
  Hexadecanoyl-[acp] => Hexadecenoyl-[acyl-carrier protein]. Hexadecanoyl-[acp] + 2 Reduced ferredoxin + Oxygen + 2 H+ <=> Hexadecenoyl-[acyl-carrier protein] + 2 Oxidized ferredoxin + 2 H2O (R08161, EC 1.14.19.2). Catalysed by acyl-[acyl-carrier protein] desaturase: HA039_04510.
  Long-chain fatty acid => Long-chain acyl-CoA. ATP + Long-chain fatty acid + CoA <=> AMP + Diphosphate + Long-chain acyl-CoA (R00390, EC 6.2.1.3). Catalysed by long-chain-fatty-acid---CoA ligase: HA039_23700, HA039_25420, HA039_27580, HA039_05090.

[Other genes on the map]
  HA039_14015: acyl carrier protein [K02078]
  HA039_14515: acyl carrier protein [K02078]
  HA039_18555: acyl carrier protein [K02078]
  HA039_24280: acyl carrier protein [K02078]

[Modules complete in this genome]
  beta-Oxidation, acyl-CoA synthesis (M00086)
